Methylglyoxal Metabolism in Hyphomonas beringensis 25B14 1
Subsystem of EMBL GEMs Hyphomonas beringensis 25B14 1, a genome-scale metabolic model of Hyphomonas beringensis 25B14 1. It holds 5 reactions and 7 genes.
The model file names no subsystems; reactions are grouped by the subsystem or pathway that their identifiers have in BiGG, VMH, KEGG or MetaCyc, so a group may be only a fragment of its pathway.

reaction | equation | compartment | EC | gene rule | PMID
LCARR: Lacaldehyde reductase (R-propane-1,2-diol forming) | H+ + D-Lactaldehyde + NADH <-> (R)-Propane-1,2-diol + NAD+ | cytosol | 1.1.1.77 | WP_034792487.1 | -
MGSA: Methylglyoxal synthase | Dihydroxyacetone phosphate -> Methylglyoxal + Phosphate | cytosol | 4.2.3.3 | none (spontaneous) | -
ALR2: Aldose reductase (methylglyoxal) | H+ + Methylglyoxal + NADPH -> Acetol + NADP+ | cytosol | 1.1.1.- | WP_034796404.1 | -
LGTHL: Lactoylglutathione lyase | Reduced glutathione + Methylglyoxal -> (R)-S-Lactoylglutathione | cytosol | 4.4.1.5 | WP_034793001.1 or WP_034795536.1 or WP_081811300.1 | -
GLYOX: Hydroxyacylglutathione hydrolase | H2O + (R)-S-Lactoylglutathione -> Reduced glutathione + H+ + D-Lactate | cytosol | 3.1.2.6 | WP_034792031.1 or WP_051601340.1 | -

Genes: WP_034796404.1, WP_034792031.1, WP_051601340.1, WP_034792487.1, WP_034793001.1, WP_034795536.1, WP_081811300.1